Inositol phosphate metabolism - Halomonas sp. R57-5
KEGG pathway ham00562
Organism: Halomonas sp. R57-5 (Prokaryotes > Bacteria > other Gammaproteobacteria > Halomonas)
Projected from a reference pathway through KEGG orthologs, so not all of it need apply to this organism.
Class: Metabolism > Carbohydrate metabolism

Reactions
* 1D-myo-Inositol 3-phosphate => myo-Inositol. 1D-myo-Inositol 3-phosphate + H2O <=> myo-Inositol + Orthophosphate (R01187, EC 3.1.3.25). Catalysed by myo-inositol-1(or 4)-monophosphatase: HALO2584, HALO3931, HALO3676.
* Inositol 1-phosphate => myo-Inositol. Inositol 1-phosphate + H2O <=> myo-Inositol + Orthophosphate (R01185, EC 3.1.3.25). Catalysed by myo-inositol-1(or 4)-monophosphatase: HALO2584, HALO3931, HALO3676.
* myo-Inositol <=> 2,4,6/3,5-Pentahydroxycyclohexanone. myo-Inositol + NAD+ <=> 2,4,6/3,5-Pentahydroxycyclohexanone + NADH + H+ (R01183, EC 1.1.1.18). Catalysed by myo-inositol 2-dehydrogenase / D-chiro-inositol 1-dehydrogenase: HALO0568.
* 2,4,6/3,5-Pentahydroxycyclohexanone <=> 3D-3,5/4-Trihydroxycyclohexane-1,2-dione. 2,4,6/3,5-Pentahydroxycyclohexanone <=> 3D-3,5/4-Trihydroxycyclohexane-1,2-dione + H2O (R02782, EC 4.2.1.44). Catalysed by inosose dehydratase: HALO0576.
* 3D-3,5/4-Trihydroxycyclohexane-1,2-dione => 5-Deoxy-D-glucuronate. 3D-3,5/4-Trihydroxycyclohexane-1,2-dione + H2O <=> 5-Deoxy-D-glucuronate (R08603, EC 3.7.1.22). Catalysed by 3D-(3,5/4)-trihydroxycyclohexane-1,2-dione acylhydrolase (decyclizing): HALO0575.
* 5-Deoxy-D-glucuronate <=> 2-Deoxy-5-keto-D-gluconic acid (R08503, EC 5.3.1.30). Catalysed by 5-deoxy-glucuronate isomerase: HALO0567.
* 2-Deoxy-5-keto-D-gluconic acid => 2-Deoxy-5-keto-D-gluconic acid 6-phosphate. 2-Deoxy-5-keto-D-gluconic acid + ATP <=> 2-Deoxy-5-keto-D-gluconic acid 6-phosphate + ADP (R05661, EC 2.7.1.92). Catalysed by 5-dehydro-2-deoxygluconokinase: HALO0574.
* 3-Oxopropanoate => Acetyl-CoA. 3-Oxopropanoate + CoA + NAD+ <=> Acetyl-CoA + CO2 + NADH + H+ (R00705, EC 1.2.1.18, 1.2.1.27). Catalysed by malonate-semialdehyde dehydrogenase (acetylating) / methylmalonate-semialdehyde dehydrogenase: HALO1369, HALO0577, HALO1495, HALO0699.
* 3-Oxopropanoate => Acetyl-CoA. 3-Oxopropanoate + CoA + NADP+ <=> Acetyl-CoA + CO2 + NADPH + H+ (R00706, EC 1.2.1.18). Catalysed by malonate-semialdehyde dehydrogenase (acetylating) / methylmalonate-semialdehyde dehydrogenase: HALO1369, HALO0577, HALO1495, HALO0699.
* Glycerone phosphate => D-Glyceraldehyde 3-phosphate. D-Glyceraldehyde 3-phosphate <=> Glycerone phosphate (R01015, EC 5.3.1.1). Catalysed by triosephosphate isomerase (TIM): HALO1612, HALO4206.
* myo-Inositol 4-phosphate => myo-Inositol. myo-Inositol 4-phosphate + H2O <=> myo-Inositol + Orthophosphate (R01186, EC 3.1.3.25). Catalysed by myo-inositol-1(or 4)-monophosphatase: HALO2584, HALO3931, HALO3676.
* 1D-chiro-Inositol <=> 1-Keto-D-chiro-inositol. 1D-chiro-Inositol + NAD+ <=> 1-Keto-D-chiro-inositol + NADH + H+ (R09951, EC 1.1.1.369). Catalysed by myo-inositol 2-dehydrogenase / D-chiro-inositol 1-dehydrogenase: HALO0568.
